Urea degradation in Sphingobacterium deserti

Class: Nitrogen metabolism. Proteins placed by automatic annotation (unreviewed entries).

Sub-pathway: CO(2) and NH(3) from urea (urease route)
Step 1 of 1: urease (EC 3.5.1.5). Genes: ureC (DI53_3963, A0A0B8T110), ureB (DI53_3964, A0A0B8T4V7), ureA (DI53_3965, A0A0B8T5V3)
  urea + 2 H2O + H(+) = hydrogencarbonate + 2 NH4(+) [RHEA:20557]
